Protein modification > tyrosine sulfation > tyrosyl protein sulfotransferase
Brachypodium distachyon, MapMan bin assignment (PLAZA 5.0)

Identifier: 18.6.1
Parent bin: Protein modification > tyrosine sulfation

Genes assigned to this bin (1):
- LOC100828854 (protein-tyrosine sulfotransferase)
